Reactions with no subsystem in Polynucleobacter asymbioticus QLW P1DMWA 1
Subsystem of EMBL GEMs Polynucleobacter asymbioticus QLW P1DMWA 1, a genome-scale metabolic model of Polynucleobacter asymbioticus QLW P1DMWA 1. It holds 13 reactions and 9 genes.

1. Alcohol dehydrogenase (propanol) (ALCD3), EC 1.1.1.202
   NAD+ + 1-Propanol <-> H+ + NADH + Propanal  (cytosol)
   Genes: WP_011903479.1

2. Arsenate reductase (thioredoxin) (ASR2), EC 1.20.4.4
   Arsenate + Reduced thioredoxin -> Arsenite + H2O + Oxidized thioredoxin  (cytosol)
   Genes: WP_011903416.1

3. CYSS2, EC 2.5.1.47
   O-Acetyl-L-serine + Thiosulfate -> Acetate + S-Sulfo-L-cysteine  (cytosol)
   Genes: WP_011902353.1

4. SCYSSL (SCYSSL_1)
   2 Reduced glutathione + S-Sulfo-L-cysteine <-> L-Cysteine + Oxidized glutathione + H+ + Sulfite  (cytosol)

5. Biomass reaction (Growth)
   0.000215957 10-Formyltetrahydrofolate + 0.497466 L-Alanine + 0.000215957 S-Adenosyl-L-methionine + 0.286451 L-Arginine + 0.233442 L-Asparagine + 0.233442 L-Aspartate + 52.4155 ATP + 0.00504062 Calcium + 0.00504062 Chloride + 0.000557809 CoA + 9.68419e-05 Co2+ + 0.129292 CTP + 0.000686609 Cu2+ + 0.0886878 L-Cysteine + 0.0253397 DATP + 0.0261638 DCTP + 0.0261638 DGTP + 0.0253397 DTTP + 0.000215957 FAD + 0.00650293 Fe2+ + 0.00756142 Fe3+ + 0.254849 L-Glutamine + 0.254849 L-Glutamate + 0.59329 Glycine + 0.208303 GTP + 47.0666 H2O + 0.0917461 L-Histidine + 0.281354 L-Isoleucine + 0.189029 Potassium + 0.436303 L-Leucine + 0.332324 L-Lysine + 0.148832 L-Methionine + 0.00840103 Magnesium + 0.000215957 5,10-Methylenetetrahydrofolate + 0.000669178 Mn2+ + 9.68419e-05 Menaquinol 8 + 0.00177318 NAD+ + 0.000432883 NADP+ + 0.179414 L-Phenylalanine + 0.214074 L-Proline + 0.000215957 Pyridoxal 5'-phosphate + 0.000215957 Riboflavin + 0.208977 L-Serine + 0.004201 Sulfate + 0.000215957 5,6,7,8-Tetrahydrofolate + 0.000215957 Thiamine diphosphate + 0.245675 L-Threonine + 0.0550478 L-Tryptophan + 0.133541 L-Tyrosine + 0.0968419 Undecaprenyl-diphospho-N-acetylmuramoyl-(N-acetylglucosamine)-L-ala-D-glu-meso-2,6-diaminopimeloyl-D-ala-D-ala + 0.139553 UTP + 0.409798 L-Valine + 0.000330231 Zinc -> 52.2462 ADP + 52.2462 H+ + 52.242 Phosphate + 0.749462 Diphosphate  (cytosol)

6. 3 hydroxyacyl CoA dehydratase  3 hydroxydodecanoyl CoA (ECOAH5_2)
   (S)-3-Hydroxydodecanoyl-CoA <-> H2O + Trans Dodec 2 enoyl CoA  (cytosol)
   Genes: WP_011903157.1

7. Glutaredoxin reductase (GRXR), EC 1.8.4.2
   Glutaredoxin (oxidized) + 2 Reduced glutathione -> Glutaredoxin (reduced) + Oxidized glutathione  (cytosol)
   Genes: WP_011901980.1 or WP_011903781.1

8. 3 hydroxyacyl CoA dehydrogenase  acetoacetyl CoA (HACD1_2)
   Acetoacetyl-CoA + H+ + NADH <-> NAD+ + S 3 Hydroxybutyryl CoA  (cytosol)
   Genes: WP_011902593.1

9. 3 hydroxyacyl CoA dehydratase  3 hydroxybutanoyl CoA (ECOAH1_2)
   S 3 Hydroxybutyryl CoA <-> Crotonoyl-CoA + H2O  (cytosol)
   Genes: WP_011903157.1

10. Phosphoglycerate mutase (PGM_1), EC 5.4.2.12
   3-Phospho-D-glycerate <-> D-Glycerate 2-phosphate  (cytosol)
   Genes: WP_011903873.1

11. Pyruvate synthase (POR_2)
   CoA + Pyruvate + Ferredoxin (oxidized form 4:2) <-> Acetyl-CoA + CO2 + H+ + Ferredoxin (reduced form 4:2)  (cytosol)

12. Hydroxymethylglutaryl CoA synthase (ir) (HMGCOASi), EC 2.3.3.10
   Acetoacetyl-CoA + Acetyl-CoA + H2O -> CoA + H+ + Hydroxymethylglutaryl CoA  (cytosol)

13. Succinyldiaminopimelate transaminase (SDPTAi), EC 2.6.1.17
   L-Glutamate + N-Succinyl-2-L-amino-6-oxoheptanedioate -> 2-Oxoglutarate + N-Succinyl-LL-2,6-diaminoheptanedioate  (cytosol)
   Genes: WP_011903561.1